A KEGG organism pathway
Organism: Paraburkholderia phytofirmans PsJN (Prokaryotes > Bacteria > Betaproteobacteria > Paraburkholderia)
Derived from the reference map by orthology, which does not show that the pathway is active here.
Only part of this genome's gene assignments is listed here.

[Interactions and regulation (reference wiring, genes placed by orthology)]
  beta-Lactam antibiotics inhibits Bphyt_2013 [mrcA]/Bphyt_2296 [mrcA]/Bphyt_3603 [mrcA], Bphyt_0323 [mrdA], Bphyt_3476 [ftsI]/Bphyt_6002 [ftsI] and the complex of Bphyt_5876 [acrB] + Bphyt_6992 [acrA] + Bphyt_1637 [oprM] group (Bphyt_1637 [oprM], Bphyt_2191 [oprM], Bphyt_2417 [oprM], Bphyt_3256 [oprM], Bphyt_3998 [oprM], Bphyt_4150 [oprM], Bphyt_6990 [oprM]).
  beta-Lactam antibiotics indirectly activates Bphyt_4438 [oppA] group (Bphyt_4438 [oppA], Bphyt_4437 [oppB], Bphyt_4436 [oppC], Bphyt_4435 [oppD], Bphyt_4434 [oppF]).
  Bphyt_4438 [oppA] group indirectly activates Bphyt_2894 [nagZ].

[Genes]
  Bphyt_2894: beta-N-acetylhexosaminidase [K01207; EC 3.2.1.52]
  Bphyt_6992: efflux transporter, RND family, MFP subunit [K03585]
  Bphyt_3476: Peptidoglycan glycosyltransferase [K03587; EC 3.4.16.4]
  Bphyt_6002: Peptidoglycan glycosyltransferase [K03587; EC 3.4.16.4]
  Bphyt_2013: Peptidoglycan glycosyltransferase [K05366; EC 2.4.99.28, 3.4.16.4]
  Bphyt_2296: penicillin-binding protein, 1A family [K05366; EC 2.4.99.28, 3.4.16.4]
  Bphyt_3603: penicillin-binding protein, 1A family [K05366; EC 2.4.99.28, 3.4.16.4]
  Bphyt_0323: penicillin-binding protein 2 [K05515; EC 3.4.16.4]
  Bphyt_4434: oligopeptide/dipeptide ABC transporter, ATPase subunit [K10823]
  Bphyt_4438: extracellular solute-binding protein family 5 [K15580]
  Bphyt_4437: Nickel-transporting ATPase [K15581]
  Bphyt_4436: binding-protein-dependent transport systems inner membrane component [K15582]
  Bphyt_4435: oligopeptide/dipeptide ABC transporter, ATPase subunit [K15583]
  Bphyt_5876: acriflavin resistance protein [K18138]
  Bphyt_1637: RND efflux system, outer membrane lipoprotein, NodT family [K18139]
  Bphyt_2191: outer membrane efflux protein [K18139]
  Bphyt_2417: RND efflux system, outer membrane lipoprotein, NodT family [K18139]
  Bphyt_3256: RND efflux system, outer membrane lipoprotein, NodT family [K18139]
  Bphyt_3998: RND efflux system, outer membrane lipoprotein, NodT family [K18139]
  Bphyt_4150: RND efflux system, outer membrane lipoprotein, NodT family [K18139]
  Bphyt_6990: RND efflux system, outer membrane lipoprotein, NodT family [K18139]

This pathway is beta-Lactam resistance - Paraburkholderia phytofirmans PsJN.
KEGG pathway bpy01501
Class: Human Diseases > Drug resistance: antimicrobial
